Organism: Xylophilus rhododendri. Proteins placed by automatic annotation (unreviewed entries).

Sub-pathway: L-cysteine from L-serine
Step 2 of 2: cysteine synthase (EC 2.5.1.47). Genes: cysM (GT347_20430, A0A857JBL5)
  O-acetyl-L-serine + hydrogen sulfide = L-cysteine + acetate [RHEA:14829]

Pathway: L-cysteine biosynthesis (amino-acid biosynthesis) in Xylophilus rhododendri.
